L-homocysteine biosynthesis in Pseudogymnoascus destructans 20631-21

Class: Amino-acid biosynthesis. Proteins placed by automatic annotation (unreviewed entries).

Sub-pathway: L-homocysteine from S-adenosyl-L-homocysteine
Step 1 of 1: adenosylhomocysteinase (EC 3.13.2.1). Genes: GMDG_00118 (L8FLD1)
  S-adenosyl-L-homocysteine + H2O = L-homocysteine + adenosine [RHEA:21708]
